KDO(2)-lipid A biosynthesis in Thermomonas hydrothermalis

Class: Glycolipid biosynthesis. Proteins placed by automatic annotation (unreviewed entries).

Other members. Genes: acpP (SAMN02745204_01577, A0A1M4Y1F6)
